Glyoxylate cycle in Mycetocola zhujimingii

Class: Carbohydrate metabolism. Proteins placed by automatic annotation (unreviewed entries).

Sub-pathway: (S)-malate from isocitrate
Step 2 of 2: malate synthase (EC 2.3.3.9). Genes: DF223_13980 (A0A2U1TA63)
  glyoxylate + acetyl-CoA + H2O = (S)-malate + CoA + H(+) [RHEA:18181]
